EMBL GEMs Cobetia marina JCM 21022: Histidine metabolism
Organism: Cobetia marina JCM 21022
13 reactions and 15 genes.
The model file names no subsystems; reactions are grouped by the subsystem or pathway that their identifiers have in BiGG, VMH, KEGG or MetaCyc, so a group may be only a fragment of its pathway.

1. Phosphoribosylpyrophosphate synthetase (PRPPS), EC 2.7.6.1
   ATP + Alpha-D-Ribose 5-phosphate <=> AMP + H+ + 5-Phospho-alpha-D-ribose 1-diphosphate  (cytosol)
   Genes: BFX80_RS14235 [WP_077371487_1]

2. ATP phosphoribosyltransferase (ATPPRT), EC 2.4.2.17
   ATP + 5-Phospho-alpha-D-ribose 1-diphosphate => Diphosphate + 1-(5-Phosphoribosyl)-ATP  (cytosol)
   Genes: hisG [WP_077371619_1]

3. Phosphoribosyl-ATP pyrophosphatase (PRATPP), EC 3.6.1.31
   H2O + 1-(5-Phosphoribosyl)-ATP => H+ + Diphosphate + 1-(5-Phosphoribosyl)-AMP  (cytosol)
   Genes: BFX80_RS01780 [WP_077377900_1]

4. Phosphoribosyl-AMP cyclohydrolase (PRAMPC), EC 3.5.4.19
   H2O + 1-(5-Phosphoribosyl)-AMP => 1-(5-Phosphoribosyl)-5-[(5-phosphoribosylamino)methylideneamino]imidazole-4-carboxamide  (cytosol)
   Genes: WP_084208680.1

5. 1-(5-phosphoribosyl)-5-[(5-phosphoribosylamino)methylideneamino)imidazole-4-carboxamide isomerase (PRMICI), EC 5.3.1.16
   1-(5-Phosphoribosyl)-5-[(5-phosphoribosylamino)methylideneamino]imidazole-4-carboxamide <=> 5-[(5-phospho-1-deoxyribulos-1-ylamino)methylideneamino]-1-(5-phosphoribosyl)imidazole-4-carboxamide  (cytosol)
   Genes: hisA [WP_077378540_1]

6. Imidazole-glycerol-3-phosphate synthase (IG3PS), EC 4.1.3.-
   L-Glutamine + 5-[(5-phospho-1-deoxyribulos-1-ylamino)methylideneamino]-1-(5-phosphoribosyl)imidazole-4-carboxamide => 5-Amino-1-(5-Phospho-D-ribosyl)imidazole-4-carboxamide + D-erythro-1-(Imidazol-4-yl)glycerol 3-phosphate + L-Glutamate + H+  (cytosol)
   Genes: hisF [WP_077378537_1] and hisH [WP_077378543_1]

7. Imidazoleglycerol-phosphate dehydratase (IGPDH), EC 4.2.1.19
   D-erythro-1-(Imidazol-4-yl)glycerol 3-phosphate => H2O + 3-(Imidazol-4-yl)-2-oxopropyl phosphate  (cytosol)
   Genes: hisB [WP_077378545_1]

8. Histidinol-phosphate transaminase (HSTPT), EC 2.6.1.9
   L-Glutamate + 3-(Imidazol-4-yl)-2-oxopropyl phosphate => 2-Oxoglutarate + L-Histidinol phosphate  (cytosol)
   Genes: WP_077375740.1 or BFX80_RS17170 [WP_084209514_1] or hisC [WP_084209842_1]

9. Histidinol-phosphatase (HISTP), EC 3.1.3.15
   H2O + L-Histidinol phosphate => L-Histidinol + Phosphate  (cytosol)
   Genes: gmhB [WP_084209547_1]

10. Histidinol dehydrogenase (HISTD), EC 1.1.1.23
   H2O + L-Histidinol + 2 NAD+ => 3 H+ + L-Histidine + 2 NADH  (cytosol)
   Genes: hisD [WP_077371622_1]

11. Histidase r (HISDr), EC 4.3.1.3
   L-Histidine => Ammonium + Urocanate  (cytosol)
   Genes: BFX80_RS03900 [WP_084207998_1]

12. Urocanase (URCN), EC 4.2.1.49
   H2O + Urocanate => 4-Imidazolone-5-propanoate  (cytosol)

13. Imidazolonepropionase (IZPN), EC 3.5.2.7
   H2O + 4-Imidazolone-5-propanoate => H+ + N-Formimidoyl-L-glutamate  (cytosol)
   Genes: WP_084209757.1